Organism: Helianthus annuus
Source: MapMan bin assignment (PLAZA 5.0)

Uroporphyrinogen III decarboxylase (2):
HanXRQChr14g0460221 HanXRQChr17g0534531

Coproporphyrinogen III oxidase activities (2):
HanXRQChr05g0154751 HanXRQChr03g0090181

Protoporphyrinogen oxidase (1):
HanXRQChr10g0286481

MapMan bin: Coenzyme metabolism > tetrapyrrol biosynthesis > protoporphyrin IX formation
Identifier: 7.12.4
Parent bin: Coenzyme metabolism > tetrapyrrol biosynthesis
Child terms with annotated genes: Coenzyme metabolism > tetrapyrrol biosynthesis > protoporphyrin IX formation > uroporphyrinogen III decarboxylase (2); Coenzyme metabolism > tetrapyrrol biosynthesis > protoporphyrin IX formation > coproporphyrinogen III oxidase activities (2); Coenzyme metabolism > tetrapyrrol biosynthesis > protoporphyrin IX formation > protoporphyrinogen IX oxidase (1)
